Fructose and mannose metabolism - Peptostreptococcus anaerobius
KEGG pathway panb00051
Organism: Peptostreptococcus anaerobius (Prokaryotes > Bacteria > Clostridia > Peptostreptococcus)
Projected from a reference pathway through KEGG orthologs, so not all of it need apply to this organism.
Only part of this genome's gene assignments is listed here.
Class: Metabolism > Carbohydrate metabolism

Reactions:
- D-Fructose 6-phosphate => D-Fructose 1,6-bisphosphate. ATP + D-Fructose 6-phosphate <=> ADP + D-Fructose 1,6-bisphosphate (R00756, EC 2.7.1.11). Catalysed by 6-phosphofructokinase 1: pfkA (M1L67_07600).
- D-Fructose 1,6-bisphosphate => D-Fructose 6-phosphate. D-Fructose 1,6-bisphosphate + H2O <=> D-Fructose 6-phosphate + Orthophosphate (R00762, EC 3.1.3.11). Catalysed by fructose-1,6-bisphosphatase III: M1L67_03110.
- D-Fructose 1,6-bisphosphate <=> D-Glyceraldehyde 3-phosphate. D-Fructose 1,6-bisphosphate <=> Glycerone phosphate + D-Glyceraldehyde 3-phosphate (R01068, EC 4.1.2.13). Catalysed by fructose-bisphosphate aldolase, class II: fba (M1L67_06585).
- D-Glyceraldehyde 3-phosphate <=> Glycerone phosphate (R01015, EC 5.3.1.1). Catalysed by triosephosphate isomerase (TIM): tpiA (M1L67_06405).
- D-Fructose 1-phosphate <=> Glycerone phosphate + D-Glyceraldehyde (R02568, EC 4.1.2.13). Catalysed by fructose-bisphosphate aldolase, class II: fba.
- D-Fructose 1-phosphate => D-Fructose 1,6-bisphosphate. ATP + D-Fructose 1-phosphate <=> ADP + D-Fructose 1,6-bisphosphate (R13203, EC 2.7.1.56). Catalysed by 1-phosphofructokinase: pfkB (M1L67_06725).
- D-Allose 6-phosphate <=> D-Allulose 6-phosphate (R09030, EC 5.3.1.6). Catalysed by ribose 5-phosphate isomerase B: rpiB (M1L67_01515).
